Purine biosynthesis in Jonquetella anthropi DSM 22815

Genome GCF_000237805.1 (Synergistota); 15 of 20 orthologous groups present.

- PurF, Glutamine phosphoribosylpyrophosphate amidotransferase (COG0034; EC 2.4.2.14): JONANDRAFT_RS06440 (WP_008523253.1, 453 aa)
  5-phospho-beta-D-ribosylamine + L-glutamate + diphosphate = 5-phospho-alpha-D-ribose 1-diphosphate + L-glutamine + H2O
- PurD, Phosphoribosylamine-glycine ligase (COG0151; EC 6.3.4.13): JONANDRAFT_RS06460 (WP_008523257.1, 428 aa)
  5-phospho-beta-D-ribosylamine + glycine + ATP = N(1)-(5-phospho-beta-D-ribosyl)glycinamide + ADP + phosphate + H(+)
- PurN, Folate-dependent phosphoribosylglycinamide formyltransferase (COG0299; EC 2.1.2.2): JONANDRAFT_RS06450 (WP_008523255.1, 205 aa)
  N(1)-(5-phospho-beta-D-ribosyl)glycinamide + (6R)-10-formyltetrahydrofolate = N(2)-formyl-N(1)-(5-phospho-beta-D-ribosyl)glycinamide + (6S)-5,6,7,8-tetrahydrofolate + H(+)
- PurL1, Phosphoribosylformylglycinamidine (FGAM) synthase, synthetase domain (COG0046; EC 6.3.5.3): JONANDRAFT_RS06435 (WP_008521753.1, 706 aa)
  N(2)-formyl-N(1)-(5-phospho-beta-D-ribosyl)glycinamide + L-glutamine + ATP + H2O = 2-formamido-N(1)-(5-O-phospho-beta-D-ribosyl)acetamidine + L-glutamate + ADP + phosphate + H(+)
- PurL2, Phosphoribosylformylglycinamidine (FGAM) synthase, glutamine amidotransferase domain (COG0047; EC 6.3.5.3): JONANDRAFT_RS06430 (WP_008521752.1, 237 aa)
  N(2)-formyl-N(1)-(5-phospho-beta-D-ribosyl)glycinamide + L-glutamine + ATP + H2O = 2-formamido-N(1)-(5-O-phospho-beta-D-ribosyl)acetamidine + L-glutamate + ADP + phosphate + H(+)
- PurS, Phosphoribosylformylglycinamidine (FGAM) synthase, PurS subunit (COG1828; EC 6.3.5.3): JONANDRAFT_RS06425 (WP_008521751.1, 85 aa)
  N(2)-formyl-N(1)-(5-phospho-beta-D-ribosyl)glycinamide + L-glutamine + ATP + H2O = 2-formamido-N(1)-(5-O-phospho-beta-D-ribosyl)acetamidine + L-glutamate + ADP + phosphate + H(+)
- PurM, Phosphoribosylaminoimidazole (AIR) synthetase (COG0150; EC 6.3.3.1): JONANDRAFT_RS06445 (WP_008523254.1, 332 aa)
  2-formamido-N(1)-(5-O-phospho-beta-D-ribosyl)acetamidine + ATP = 5-amino-1-(5-phospho-beta-D-ribosyl)imidazole + ADP + phosphate + H(+)
- PurE, Phosphoribosylcarboxyaminoimidazole (NCAIR) mutase (COG0041; EC 5.4.99.18): JONANDRAFT_RS06465 (WP_008521759.1, 172 aa)
  5-carboxyamino-1-(5-phospho-D-ribosyl)imidazole + H(+) = 5-amino-1-(5-phospho-D-ribosyl)imidazole-4-carboxylate
- PurC, Phosphoribosylaminoimidazole-succinocarboxamide (SAICAR) synthase (COG0152; EC 6.3.2.6): JONANDRAFT_RS06420 (WP_021775769.1, 239 aa)
  5-amino-1-(5-phospho-D-ribosyl)imidazole-4-carboxylate + L-aspartate + ATP = (2S)-2-[5-amino-1-(5-phospho-beta-D-ribosyl)imidazole-4-carboxamido]succinate + ADP + phosphate + 2 H(+)
- PurB, Adenylosuccinate lyase (COG0015; EC 4.3.2.2): JONANDRAFT_RS05125 (WP_008523053.1, 442 aa)
  (1) N(6)-(1,2-dicarboxyethyl)-AMP = fumarate + AMP. (2) (2S)-2-[5-amino-1-(5-phospho-beta-D-ribosyl)imidazole-4-carboxamido]succinate = 5-amino-1-(5-phospho-beta-D-ribosyl)imidazole-4-carboxamide + fumarate
- PurH, Phosphoribosylaminoimidazolecarboxamide formyltransferase (AICAR transformylase) (COG0138; EC 2.1.2.3): JONANDRAFT_RS06455 (WP_008523256.1, 505 aa)
  (6R)-10-formyltetrahydrofolate + 5-amino-1-(5-phospho-beta-D-ribosyl)imidazole-4-carboxamide = 5-formamido-1-(5-phospho-D-ribosyl)imidazole-4-carboxamide + (6S)-5,6,7,8-tetrahydrofolate
- PurA, Adenylosuccinate synthase (COG0104; EC 6.3.4.4): JONANDRAFT_RS05025 (WP_008521460.1, 430 aa)
  IMP + L-aspartate + GTP = N(6)-(1,2-dicarboxyethyl)-AMP + GDP + phosphate + 2 H(+)
- GuaB, IMP dehydrogenase/GMP reductase (COG0516; EC 1.1.1.205): JONANDRAFT_RS01855 (WP_008520278.1, 491 aa)
  IMP + NAD(+) + H2O = XMP + NADH + H(+)
- GuaA1, GMP synthase, glutamine amidotransferase domain (COG0518; EC 6.3.5.2): JONANDRAFT_RS01125 (WP_008522441.1, 509 aa)
  XMP + L-glutamine + ATP + H2O = GMP + L-glutamate + AMP + diphosphate + 2 H(+)
- GuaA2, GMP synthase, PP-ATPase domain/subunit (COG0519; EC 6.3.5.2): JONANDRAFT_RS01125 (WP_008522441.1, 509 aa)
  XMP + L-glutamine + ATP + H2O = GMP + L-glutamate + AMP + diphosphate + 2 H(+)
Not found in this genome: PurT (COG0027), PurU (COG0788), PurK (COG0026), PurP (COG1759), PurO (COG3363)
